Coenzyme A biosynthesis in Agrilactobacillus composti DSM 18527 = JCM 14202

Class: Cofactor biosynthesis. Proteins placed by automatic annotation (unreviewed entries).

Sub-pathway: CoA from (R)-pantothenate
Step 1 of 5: pantothenate kinase (EC 2.7.1.33). Genes: coaA (FC83_GL002179, A0A0R1Y0E1)
  (R)-pantothenate + ATP = (R)-4'-phosphopantothenate + ADP + H(+) [RHEA:16373]
Step 3 of 5: phosphopantothenoylcysteine decarboxylase (EC 4.1.1.36); phosphopantothenate--cysteine ligase (CTP) (EC 6.3.2.5). Genes: coaBC (FC83_GL000885, A0A0R1Y1F2)
  N-[(R)-4-phosphopantothenoyl]-L-cysteine + H(+) = (R)-4'-phosphopantetheine + CO2 [RHEA:16793]
  (R)-4'-phosphopantothenate + L-cysteine + CTP = N-[(R)-4-phosphopantothenoyl]-L-cysteine + CMP + diphosphate + H(+) [RHEA:19397]
Step 4 of 5: pantetheine-phosphate adenylyltransferase (EC 2.7.7.3). Genes: coaD (FC83_GL002476, X0PPX8)
  (R)-4'-phosphopantetheine + ATP + H(+) = 3'-dephospho-CoA + diphosphate [RHEA:19801]
Step 5 of 5: dephospho-CoA kinase (EC 2.7.1.24). Genes: coaE (FC83_GL000803, A0A0R1Y065)
  3'-dephospho-CoA + ATP = ADP + CoA + H(+) [RHEA:18245]
